Organism: Brassica rapa FPsc
Source: Brapa_fpscCyc enzyme list, placed on PMN pathways by enzyme name (computationally predicted pathway/genome database)

Reaction steps:
1. α,α-trehalose + H2O => β-D-glucopyranose + α-D-glucopyranose (EC 3.2.1.28; location: periplasm (sensu Gram-negative Bacteria), cytosol)
   enzyme: trehalase, encoded by Brara.K00737, Brara.A01409
2. D-glucopyranose + ATP => D-glucopyranose 6-phosphate + ADP + H+ (EC 2.7.1.1, 2.7.1.2)
   enzyme: hexokinase, encoded by Brara.F00309, Brara.I01142, Brara.E02198, Brara.G00091, Brara.H00242, Brara.E01673, Brara.A01778, Brara.K00821, Brara.J00549
   enzyme: glucokinase, encoded by Brara.H01739, Brara.A00114

Genes (13): Brara.K00737, Brara.A01409, Brara.F00309, Brara.I01142, Brara.E02198, Brara.G00091, Brara.H00242, Brara.H01739, Brara.E01673, Brara.A00114, Brara.A01778, Brara.K00821, Brara.J00549

Pathway name: trehalose degradation II (cytosolic)

Identifier: PWY0-1182
Pathway class: Trehalose Degradation
Linked pathways: α,α-trehalose -> trehalose biosynthesis I; β-D-glucose 6-phosphate -> glycolysis I (from glucose 6-phosphate)
Evidence in the reference record: experimental

Summary (from the reference record of this pathway):
General information: Until recently, the existence of α,α-trehalose (a disaccharide widespread among microorganisms and invertebrates and involved in stress protection, particularly with regard to desiccation, freezing, and heat stress), in vascular plants was under debate. However, trehalose has since been shown to be present in Arabidopsis [PMID 11161063, 11520870]. Trehalase, the enzyme activity that hydrolyses α,α-trehalose, is present in all organs of higher plants, with the highest activities in flowers. In Arabidopsis, trehalase activity is present in multiple tissues and it is particularly high in flowers [PMID 11161063]. In Arabidopsis, the formation of Clubroot, a disease characterized by stunted growth and by gall formation in the root system of infected plants, resulted in a strong increase in trehalase activity in the roots (including the hypocotyls) [PMID 12118885].
